AGORA2 Corynebacterium glucuronolyticum ATCC 51866: Bile acid synthesis
Organism: Corynebacterium glucuronolyticum ATCC 51866
3 reactions and 4 genes.

1. Propanoyl Coenzyme A C-Acyltransferase cytosolic (HMR_1710c)
   3a,7a-Dihydroxy-5b-24-oxocholestanoyl-CoA + Coenzyme A → chenodeoxycholoyl coenzyme a + Propanoyl-CoA  (cytosol)
   Genes: WP_005394027.1

2. Palmitoyl Coenzyme A Hydrolase (RE1834C)
   choloyl-CoA(4-) + Water → Cholate + Coenzyme A + proton  (cytosol)
   Genes: WP_005395828.1 or HMPREF0293_RS10565
   MetaNetX MNXR103558

3. Alcohol Dehydrogenase Bile Acid Biosynthesis (r0739)
   Nicotinamide adenine dinucleotide + 5beta-cholestane-3alpha,7alpha,26-triol ⇌ proton + Nicotinamide adenine dinucleotide - reduced + 3alpha,7alpha-dihydroxy-5beta-cholestan-26-al  (cytosol)
   Genes: WP_005394263.1
   MetaNetX MNXR105375